Transport, extracellular in Oscillibacter ruminantium GH1
Subsystem of AGORA2 Oscillibacter ruminantium GH1, a genome-scale metabolic model of Oscillibacter ruminantium GH1, version 2.01. It holds 114 reactions and 115 genes.
Reactions are grouped by the subsystem they have in other AGORA2 strains.

1. meso-2,6-Diaminoheptanedioate transport via proton symport, reversible (26DAPt2r)
   meso-2,6-Diaminoheptanedioate [extracellular] + H+ [extracellular] ⇌ meso-2,6-Diaminoheptanedioate [cytoplasm] + H+ [cytoplasm]

2. acetate transporter (ACtr)
   Acetate [extracellular] ⇌ Acetate [cytoplasm]

3. L-alanyl-L-aspartate transport via ABC system (ALAASPabc)
   L-alanyl-L-aspartate [extracellular] + ATP [cytoplasm] + H2O [cytoplasm] → ADP [cytoplasm] + L-alanyl-L-aspartate [cytoplasm] + H+ [cytoplasm] + phosphate [cytoplasm]
   Genes: ON16_RS00345 or ON16_RS03300 or ON16_RS00365 or ON16_RS07390

4. L-alanyl-L-glutamine transport via ABC system (ALAGLNabc)
   L-alanyl-L-glutamine [extracellular] + ATP [cytoplasm] + H2O [cytoplasm] → ADP [cytoplasm] + L-alanyl-L-glutamine [cytoplasm] + H+ [cytoplasm] + phosphate [cytoplasm]
   Genes: ON16_RS00345 or ON16_RS03300 or ON16_RS00365 or ON16_RS07390

5. L-alanyl-L-glutamate transport via ABC system (ALAGLUabc)
   L-alanyl-L-glutamate [extracellular] + ATP [cytoplasm] + H2O [cytoplasm] → ADP [cytoplasm] + L-alanyl-L-glutamate [cytoplasm] + H+ [cytoplasm] + phosphate [cytoplasm]
   Genes: ON16_RS00345 or ON16_RS00365 or ON16_RS03300 or ON16_RS07390

6. L-alanylglycine transport via ABC system (ALAGLYabc)
   L-alanylglycine [extracellular] + ATP [cytoplasm] + H2O [cytoplasm] → ADP [cytoplasm] + L-alanylglycine [cytoplasm] + H+ [cytoplasm] + phosphate [cytoplasm]
   Genes: ON16_RS00345 or ON16_RS03300 or ON16_RS00365 or ON16_RS07390

7. L-alanyl-L-histidine transport via ABC system (ALAHISabc)
   L-alanyl-L-histidine [extracellular] + ATP [cytoplasm] + H2O [cytoplasm] → ADP [cytoplasm] + L-alanyl-L-histidine [cytoplasm] + H+ [cytoplasm] + phosphate [cytoplasm]
   Genes: ON16_RS00345 or ON16_RS03300 or ON16_RS00365 or ON16_RS07390

8. L-alanyl-L-leucine transport via ABC system (ALALEUabc)
   L-alanyl-L-leucine [extracellular] + ATP [cytoplasm] + H2O [cytoplasm] → ADP [cytoplasm] + L-alanyl-L-leucine [cytoplasm] + H+ [cytoplasm] + phosphate [cytoplasm]
   Genes: ON16_RS00345 or ON16_RS00365 or ON16_RS03300 or ON16_RS07390

9. L-alanyl-L-threonine transport via ABC system (ALATHRabc)
   L-alanyl-L-threonine [extracellular] + ATP [cytoplasm] + H2O [cytoplasm] → ADP [cytoplasm] + L-alanyl-L-threonine [cytoplasm] + H+ [cytoplasm] + phosphate [cytoplasm]
   Genes: ON16_RS00345 or ON16_RS03300 or ON16_RS00365 or ON16_RS07390

10. Alanine-Sodium symporter (ALAt4r)
   L-alanine [extracellular] + Sodium [extracellular] ⇌ L-alanine [cytoplasm] + Sodium [cytoplasm]
   Genes: ON16_RS00650 or ON16_RS02750

11. L-arabinose transport via ABC system (ARBabc), EC 3.6.3.17
   L-arabinose [extracellular] + ATP [cytoplasm] + H2O [cytoplasm] → ADP [cytoplasm] + L-arabinose [cytoplasm] + H+ [cytoplasm] + phosphate [cytoplasm]
   Genes: (unknown gene and ON16_RS00590 and unknown gene) or ON16_RS08265 or ON16_RS02725 or ON16_RS02720 or ON16_RS02715

12. arsenobetaine transport in via ABC system (ARSENBabc)
   Arsenobetaine [extracellular] + ATP [cytoplasm] + H2O [cytoplasm] → ADP [cytoplasm] + Arsenobetaine [cytoplasm] + H+ [cytoplasm] + phosphate [cytoplasm]
   Genes: ON16_RS10920 and ON16_RS10920 and unknown gene

13. Biotin transport via ABC system (BTNabc)
   ATP [cytoplasm] + Biotin [extracellular] + H2O [cytoplasm] → ADP [cytoplasm] + Biotin [cytoplasm] + H+ [cytoplasm] + phosphate [cytoplasm]
   Genes: ON16_RS12890 or ON16_RS03985

14. butanesulfonate transport via ABC system (BUTSO3abc)
   ATP [cytoplasm] + butanesulfonate [extracellular] + H2O [cytoplasm] → ADP [cytoplasm] + butanesulfonate [cytoplasm] + H+ [cytoplasm] + phosphate [cytoplasm]
   Genes: ON16_RS01610 and unknown genes

15. Butyrate Transport via Proton Symport, Reversible (BUTt2r)
   Butyrate [extracellular] + H+ [extracellular] ⇌ Butyrate [cytoplasm] + H+ [cytoplasm]

16. Benzamide transport via proton symport (BZAMt2r)
   Benzamide [extracellular] + H+ [extracellular] ⇌ Benzamide [cytoplasm] + H+ [cytoplasm]

17. beta-glucuronidase reaction product export Benzoate (BZte)
   benzoate [cytoplasm] → benzoate [extracellular]

18. Calcium transport via proton antiport, irreversible (CAt4i)
   calcium(2+) [extracellular] + H+ [cytoplasm] → calcium(2+) [cytoplasm] + H+ [extracellular]

19. cadmium transport out via ABC system (CD2abc1), EC 3.6.3.3, 3.6.3.46
   ATP [cytoplasm] + Cadmium [cytoplasm] + H2O [cytoplasm] → ADP [cytoplasm] + Cadmium [extracellular] + H+ [cytoplasm] + phosphate [cytoplasm]
   Genes: ON16_RS11660 or ON16_RS04345 or ON16_RS09875 or ON16_RS10210

20. L-cysteinylglycine transport via ABC system (CGLYabc)
   ATP [cytoplasm] + L-cysteinylglycine [extracellular] + H2O [cytoplasm] → ADP [cytoplasm] + L-cysteinylglycine [cytoplasm] + H+ [cytoplasm] + phosphate [cytoplasm]
   Genes: ON16_RS00345 or ON16_RS03300 or ON16_RS00365 or ON16_RS07390

21. citrate transport in via proton symport (CITt2)
   Citrate [extracellular] + H+ [extracellular] → Citrate [cytoplasm] + H+ [cytoplasm]
   Genes: ON16_RS11850

22. CO2 Transporter via Diffusion (CO2t)
   CO2 [extracellular] ⇌ CO2 [cytoplasm]

23. cobalt transport in/out via permease (no H+) (COBALTt5)
   Co2+ [cytoplasm] ⇌ Co2+ [extracellular]
   Genes: ON16_RS12415

24. chromate transport out via proton antiport (CRO4t3)
   chromate [cytoplasm] + H+ [extracellular] ⇌ chromate [extracellular] + H+ [cytoplasm]
   Genes: ON16_RS12905 or ON16_RS02215

25. Crotono-betaine ABC transport (CTBTabc)
   ATP [cytoplasm] + crotonobetaine [extracellular] + H2O [cytoplasm] → ADP [cytoplasm] + crotonobetaine [cytoplasm] + H+ [cytoplasm] + phosphate [cytoplasm]
   Genes: unknown gene and ON16_RS10920 and ON16_RS10920

26. 2-dehydro-3-deoxy-D-gluconate transport via proton symport, reversible (DDGLCNt2r)
   2-Dehydro-3-deoxy-D-gluconate [extracellular] + H+ [extracellular] ⇌ 2-Dehydro-3-deoxy-D-gluconate [cytoplasm] + H+ [cytoplasm]
   Genes: ON16_RS00830

27. Gemcitabine (2,2-difluorodeoxycytidine) Purine nucleoside ABC transporter (DFDCYTDabc)
   ATP [cytoplasm] + Gemcitabine [extracellular] + H2O [cytoplasm] → ADP [cytoplasm] + Gemcitabine [cytoplasm] + H+ [cytoplasm] + phosphate [cytoplasm]

28. 2,2-Difluorodeoxyuridine export (DFDURIte)
   2,2-Difluorodeoxyuridine [cytoplasm] → 2,2-Difluorodeoxyuridine [extracellular]

29. Deoxyribose transport via ABC system (DRIBabc)
   ATP [cytoplasm] + 2-deoxy-D-ribose [extracellular] + H2O [cytoplasm] → ADP [cytoplasm] + 2-deoxy-D-ribose [cytoplasm] + H+ [cytoplasm] + phosphate [cytoplasm]
   Genes: (ON16_RS11050 or ON16_RS02065) and unknown gene and (ON16_RS02835 or ON16_RS09970 or ON16_RS05570 or ON16_RS02070) and unknown gene

30. D-Lactate Transport via Proton Symport (D_LACt2)
   H+ [extracellular] + D-lactate [extracellular] ⇌ H+ [cytoplasm] + D-lactate [cytoplasm]

31. ethanesulfonate transport via ABC system (ETHSO3abc)
   ATP [cytoplasm] + ethanesulfonate [extracellular] + H2O [cytoplasm] → ADP [cytoplasm] + ethanesulfonate [cytoplasm] + H+ [cytoplasm] + phosphate [cytoplasm]
   Genes: ON16_RS01610 and unknown genes

32. iron (II) transport via ABC system (FE2abc)
   ATP [cytoplasm] + Fe2+ [extracellular] + H2O [cytoplasm] → ADP [cytoplasm] + Fe2+ [cytoplasm] + H+ [cytoplasm] + phosphate [cytoplasm]
   Genes: ON16_RS10400 or ON16_RS10025

33. iron (III) transport via ABC system (FE3abc), EC 3.6.3.30
   ATP [cytoplasm] + Fe3+ [extracellular] + H2O [cytoplasm] → ADP [cytoplasm] + Fe3+ [cytoplasm] + H+ [cytoplasm] + phosphate [cytoplasm]

34. Folate Transport via Proton Symport (FOLt)
   Folate [extracellular] + H+ [extracellular] ⇌ Folate [cytoplasm] + H+ [cytoplasm]

35. formate transport in via proton symport (FORt2r)
   Formate [extracellular] + H+ [extracellular] ⇌ Formate [cytoplasm] + H+ [cytoplasm]
   Genes: ON16_RS01990

36. fumarate reversible transport via symport (FUMt2r)
   Fumarate [extracellular] + H+ [extracellular] ⇌ Fumarate [cytoplasm] + H+ [cytoplasm]
   Genes: ON16_RS00870 or ON16_RS02235 or ON16_RS11725 or ON16_RS01170 or ON16_RS14245 or ON16_RS12750

37. D-galactose transport via ABC system (GALabc), EC 3.6.3.17
   ATP [cytoplasm] + D-Galactose [extracellular] + H2O [cytoplasm] → ADP [cytoplasm] + D-Galactose [cytoplasm] + H+ [cytoplasm] + phosphate [cytoplasm]
   Genes: ON16_RS07565 and ON16_RS07575 and ON16_RS07570

38. gbbtn[c] ABC transport (GBBTNabc)
   ATP [cytoplasm] + gamma-butyrobetaine [extracellular] + H2O [cytoplasm] → ADP [cytoplasm] + gamma-butyrobetaine [cytoplasm] + H+ [cytoplasm] + phosphate [cytoplasm]
   Genes: unknown gene and ON16_RS10920 and ON16_RS10920

39. D-glucose transport via ABC system (GLCabc), EC 3.6.3.17
   ATP [cytoplasm] + D-glucose [extracellular] + H2O [cytoplasm] → ADP [cytoplasm] + D-glucose [cytoplasm] + H+ [cytoplasm] + phosphate [cytoplasm]
   Genes: (unknown gene and ON16_RS00590 and unknown gene) or ON16_RS08265

40. L-glutamate transport via proton symport, reversible (GLUt2r)
   L-glutamate [extracellular] + H+ [extracellular] ⇌ L-glutamate [cytoplasm] + H+ [cytoplasm]
   Genes: ON16_RS13870

41. Glycyl-L-asparagine transport via ABC system (GLYASNabc)
   ATP [cytoplasm] + Glycyl-L-asparagine [extracellular] + H2O [cytoplasm] → ADP [cytoplasm] + Glycyl-L-asparagine [cytoplasm] + H+ [cytoplasm] + phosphate [cytoplasm]
   Genes: ON16_RS00345 or ON16_RS00365 or ON16_RS03300 or ON16_RS07390

42. Glycyl-L-aspartate transport via ABC system (GLYASPabc)
   ATP [cytoplasm] + Glycyl-L-aspartate [extracellular] + H2O [cytoplasm] → ADP [cytoplasm] + Glycyl-L-aspartate [cytoplasm] + H+ [cytoplasm] + phosphate [cytoplasm]
   Genes: ON16_RS00345 or ON16_RS00365 or ON16_RS03300 or ON16_RS07390

43. Glycine betaine transport via ABC system (GLYBabc)
   ATP [cytoplasm] + glycine betaine [extracellular] + H2O [cytoplasm] → ADP [cytoplasm] + glycine betaine [cytoplasm] + H+ [cytoplasm] + phosphate [cytoplasm]
   Genes: (unknown gene and ON16_RS10920 and ON16_RS10920) or ON16_RS06585 or ON16_RS10925 or ON16_RS10915

44. sn-Glycerol 3-phosphate transport via ABC system (GLYC3Pabc), EC 3.6.3.20
   ATP [cytoplasm] + Glycerol 3-phosphate [extracellular] + H2O [cytoplasm] → ADP [cytoplasm] + Glycerol 3-phosphate [cytoplasm] + H+ [cytoplasm] + phosphate [cytoplasm]
   Genes: ON16_RS02735

45. Gly-Cys ABC transporter (GLYCYSabc)
   ATP [cytoplasm] + Gly-Cys [extracellular] + H2O [cytoplasm] → ADP [cytoplasm] + Gly-Cys [cytoplasm] + H+ [cytoplasm] + phosphate [cytoplasm]
   Genes: ON16_RS00345 or ON16_RS00365 or ON16_RS03300 or ON16_RS07390

46. Glycyl-L-glutamine transport via ABC system (GLYGLNabc)
   ATP [cytoplasm] + Glycyl-L-glutamine [extracellular] + H2O [cytoplasm] → ADP [cytoplasm] + Glycyl-L-glutamine [cytoplasm] + H+ [cytoplasm] + phosphate [cytoplasm]
   Genes: ON16_RS00345 or ON16_RS03300 or ON16_RS00365 or ON16_RS07390

47. Glycyl-L-glutamate transport via ABC system (GLYGLUabc)
   ATP [cytoplasm] + Glycyl-L-glutamate [extracellular] + H2O [cytoplasm] → ADP [cytoplasm] + Glycyl-L-glutamate [cytoplasm] + H+ [cytoplasm] + phosphate [cytoplasm]
   Genes: ON16_RS00345 or ON16_RS03300 or ON16_RS00365 or ON16_RS07390

48. Transport of Glycylleucine by the Apical Pept1 Amino Acid Transporters (GLYLEUPEPT1tc)
   Glycylleucine [extracellular] + H+ [extracellular] → Glycylleucine [cytoplasm] + H+ [cytoplasm]
   Genes: ON16_RS00345 or ON16_RS03300 or ON16_RS00365 or ON16_RS07390

49. Glycyl-L-methionine transport via ABC system (GLYMETabc)
   ATP [cytoplasm] + Glycyl-L-methionine [extracellular] + H2O [cytoplasm] → ADP [cytoplasm] + Glycyl-L-methionine [cytoplasm] + H+ [cytoplasm] + phosphate [cytoplasm]
   Genes: ON16_RS00345 or ON16_RS00365 or ON16_RS03300 or ON16_RS07390

50. Glycyl-L-phenylalanine transport via ABC system (GLYPHEabc)
   ATP [cytoplasm] + Glycylphenylalanine [extracellular] + H2O [cytoplasm] → ADP [cytoplasm] + Glycylphenylalanine [cytoplasm] + H+ [cytoplasm] + phosphate [cytoplasm]
   Genes: ON16_RS00345 or ON16_RS03300 or ON16_RS00365 or ON16_RS07390

51. Glycyl-L-proline transport via ABC system (GLYPROabc)
   ATP [cytoplasm] + Glycylproline [extracellular] + H2O [cytoplasm] → ADP [cytoplasm] + Glycylproline [cytoplasm] + H+ [cytoplasm] + phosphate [cytoplasm]
   Genes: ON16_RS00345 or ON16_RS00365 or ON16_RS03300 or ON16_RS07390

52. Glycyl-L-tyrosine transport via ABC system (GLYTYRabc)
   ATP [cytoplasm] + Glycyl-L-tyrosine [extracellular] + H2O [cytoplasm] → ADP [cytoplasm] + Glycyl-L-tyrosine [cytoplasm] + H+ [cytoplasm] + phosphate [cytoplasm]
   Genes: ON16_RS00345 or ON16_RS03300 or ON16_RS00365 or ON16_RS07390

53. glycine reversible transport via sodium symport (GLYt4r)
   Glycine [extracellular] + Sodium [extracellular] ⇌ Glycine [cytoplasm] + Sodium [cytoplasm]
   Genes: ON16_RS06440

54. H2O Transport via Diffusion (H2Ot)
   H2O [extracellular] ⇌ H2O [cytoplasm]

55. Heme transport via ABC system (HEMEti), EC 3.6.3.41
   ATP [cytoplasm] + H2O [cytoplasm] + Protoheme [extracellular] → ADP [cytoplasm] + H+ [cytoplasm] + Protoheme [cytoplasm] + phosphate [cytoplasm]

56. hexanesulfonate transport via ABC system (HEXSabc)
   ATP [cytoplasm] + H2O [cytoplasm] + hexanesulfonate [extracellular] → ADP [cytoplasm] + H+ [cytoplasm] + hexanesulfonate [cytoplasm] + phosphate [cytoplasm]
   Genes: unknown genes and ON16_RS01610

57. Mercury (Hg+2) ABC transporter (HG2abc)
   ATP [cytoplasm] + H2O [cytoplasm] + Hg2+ [cytoplasm] → ADP [cytoplasm] + H+ [cytoplasm] + Hg2+ [extracellular] + phosphate [cytoplasm]
   Genes: ON16_RS09875 or ON16_RS11660 or ON16_RS04345 or ON16_RS10210

58. L-isoleucine transport via ABC system (ILEabc)
   ATP [cytoplasm] + H2O [cytoplasm] + L-isoleucine [extracellular] → ADP [cytoplasm] + H+ [cytoplasm] + L-isoleucine [cytoplasm] + phosphate [cytoplasm]
   Genes: ON16_RS02815 or ON16_RS01860 or ON16_RS02795 or ON16_RS01840 or ON16_RS02805 or ON16_RS01850 or ON16_RS02810 or ON16_RS01855 or ON16_RS02800 or ON16_RS01845

59. L-isoleucine reversible transport via proton symport (ILEt2r)
   H+ [extracellular] + L-isoleucine [extracellular] ⇌ H+ [cytoplasm] + L-isoleucine [cytoplasm]
   Genes: ON16_RS05330

60. isethionate transport via ABC system (ISETACabc)
   ATP [cytoplasm] + H2O [cytoplasm] + Isethionic acid [extracellular] → ADP [cytoplasm] + H+ [cytoplasm] + Isethionic acid [cytoplasm] + phosphate [cytoplasm]
   Genes: unknown genes and ON16_RS01610

61. L-cysteate transport via ABC system (LCYSTabc)
   L-cysteate(1-) [extracellular] + ATP [cytoplasm] + H2O [cytoplasm] → L-cysteate(1-) [cytoplasm] + ADP [cytoplasm] + H+ [cytoplasm] + phosphate [cytoplasm]
   Genes: ON16_RS01610 and unknown genes

62. L-leucine transport via ABC system (LEUabc)
   ATP [cytoplasm] + H2O [cytoplasm] + L-leucine [extracellular] → ADP [cytoplasm] + H+ [cytoplasm] + L-leucine [cytoplasm] + phosphate [cytoplasm]
   Genes: ON16_RS01860 or ON16_RS02815 or ON16_RS02795 or ON16_RS01840 or ON16_RS01850 or ON16_RS02805 or ON16_RS02810 or ON16_RS01855 or ON16_RS01845 or ON16_RS02800

63. L-leucine reversible transport via proton symport (LEUt2r)
   H+ [extracellular] + L-leucine [extracellular] ⇌ H+ [cytoplasm] + L-leucine [cytoplasm]
   Genes: ON16_RS05330

64. L-lysine transport out via proton antiport reversible (LYSt3r)
   H+ [extracellular] + L-lysine [cytoplasm] ⇌ H+ [cytoplasm] + L-lysine [extracellular]
   Genes: ON16_RS03690

65. maltose transport via ABC system (MALTabc), EC 3.6.3.19
   ATP [cytoplasm] + H2O [cytoplasm] + Maltose [extracellular] → ADP [cytoplasm] + H+ [cytoplasm] + Maltose [cytoplasm] + phosphate [cytoplasm]
   Genes: (unknown gene and ON16_RS00590 and unknown gene) or ON16_RS08265

66. L-methionyl-L-alanine transport via ABC system (METALAabc)
   ATP [cytoplasm] + H2O [cytoplasm] + L-methionyl-L-alanine [extracellular] → ADP [cytoplasm] + H+ [cytoplasm] + L-methionyl-L-alanine [cytoplasm] + phosphate [cytoplasm]
   Genes: ON16_RS00345 or ON16_RS00365 or ON16_RS03300 or ON16_RS07390

67. D-methionine transport via ABC system (METDabc)
   ATP [cytoplasm] + H2O [cytoplasm] + D-Methionine [extracellular] → ADP [cytoplasm] + H+ [cytoplasm] + D-Methionine [cytoplasm] + phosphate [cytoplasm]
   Genes: ON16_RS10465 and unknown gene and ON16_RS10460

68. L-methionine S-oxide transport via ABC system (METSOX1abc)
   ATP [cytoplasm] + H2O [cytoplasm] + L-Methionine Sulfoxide [extracellular] → ADP [cytoplasm] + H+ [cytoplasm] + L-Methionine Sulfoxide [cytoplasm] + phosphate [cytoplasm]
   Genes: ON16_RS10465 and unknown gene and ON16_RS10460

69. L-methionine R-oxide transport via ABC system (METSOX2abc)
   ATP [cytoplasm] + H2O [cytoplasm] + L-methionine-R-sulfoxide [extracellular] → ADP [cytoplasm] + H+ [cytoplasm] + L-methionine-R-sulfoxide [cytoplasm] + phosphate [cytoplasm]
   Genes: ON16_RS10465 and unknown gene and ON16_RS10460

70. L-methionine transport via ABC system (METabc)
   ATP [cytoplasm] + H2O [cytoplasm] + L-methionine [extracellular] → ADP [cytoplasm] + H+ [cytoplasm] + L-methionine [cytoplasm] + phosphate [cytoplasm]
   Genes: ON16_RS10460 and unknown gene and ON16_RS10465

71. Menaquinone secretion (menaquinone 7) (MK7te)
   Menaquinone 7 [extracellular] → Menaquinone 7 [cytoplasm]

72. manganese transport in via proton symport (MNt2)
   H+ [extracellular] + Mn2+ [extracellular] → H+ [cytoplasm] + Mn2+ [cytoplasm]

73. MOPS transport via ABC system (MOPSabc)
   ATP [cytoplasm] + H2O [cytoplasm] + 3-(n-Morpholino)Propanesulfonic Acid [extracellular] → ADP [cytoplasm] + H+ [cytoplasm] + 3-(n-Morpholino)Propanesulfonic Acid [cytoplasm] + phosphate [cytoplasm]
   Genes: unknown genes and ON16_RS01610

74. methanesulfonate transport via ABC system (periplasm) (MSO3abc)
   ATP [cytoplasm] + H2O [cytoplasm] + methanesulfonate [extracellular] → ADP [cytoplasm] + H+ [cytoplasm] + methanesulfonate [cytoplasm] + phosphate [cytoplasm]
   Genes: unknown genes and ON16_RS01610

75. Sodium Proton Antiporter (H:Na Is 1:1) (NAt3_1)
   H+ [extracellular] + Sodium [cytoplasm] ⇌ H+ [cytoplasm] + Sodium [extracellular]
   Genes: ON16_RS14170 or ON16_RS04310 or ((ON16_RS14170 or ON16_RS04310) and (ON16_RS10075 or ON16_RS01325 or ON16_RS10875))

76. Transport of Ammonium ion (NH4tb), EC 3.2.1.18
   Ammonium [extracellular] ⇌ Ammonium [cytoplasm]

77. NMN permease (NMNP)
   NMN [extracellular] → NMN [cytoplasm]
   Genes: ON16_RS05760

78. nitrate transport via ABC system (NO3abc)
   ATP [cytoplasm] + H2O [cytoplasm] + Nitrate [extracellular] → ADP [cytoplasm] + H+ [cytoplasm] + Nitrate [cytoplasm] + phosphate [cytoplasm]
   Genes: ON16_RS01605

79. O2 transport in via diffusion (O2t5i)
   O2 [extracellular] → O2 [cytoplasm]

80. Lead (Pb+2) ABC transporter (PBt)
   ATP [cytoplasm] + H2O [cytoplasm] + Lead [cytoplasm] → ADP [cytoplasm] + H+ [cytoplasm] + Lead [extracellular] + phosphate [cytoplasm]
   Genes: ON16_RS11660 or ON16_RS04345 or ON16_RS09875 or ON16_RS10210

81. phosphate transport via ABC system (PIabc), EC 3.6.3.27
   ATP [cytoplasm] + H2O [cytoplasm] + phosphate [extracellular] → ADP [cytoplasm] + H+ [cytoplasm] + 2 phosphate [cytoplasm]
   Genes: (ON16_RS00800 or ON16_RS03115) and (ON16_RS03105 or ON16_RS00810) and (ON16_RS00805 or ON16_RS03110) and (ON16_RS00815 or ON16_RS03100)

82. PIt7ir
   3 Sodium [extracellular] + phosphate [extracellular] → 3 Sodium [cytoplasm] + phosphate [cytoplasm]
   Genes: ON16_RS07515 or ON16_RS10300

83. Pantothenate sodium symporter (PNTOt4)
   Sodium [extracellular] + (R)-Pantothenate [extracellular] → Sodium [cytoplasm] + (R)-Pantothenate [cytoplasm]

84. L-proline transport via ABC system (PROabc)
   ATP [cytoplasm] + H2O [cytoplasm] + L-proline [extracellular] → ADP [cytoplasm] + H+ [cytoplasm] + phosphate [cytoplasm] + L-proline [cytoplasm]
   Genes: ON16_RS06585 or ON16_RS10925 or ON16_RS10915

85. proline transporter (PROt4r)
   Sodium [extracellular] + L-proline [extracellular] ⇌ Sodium [cytoplasm] + L-proline [cytoplasm]
   Genes: ON16_RS13915

86. Putrescine-ABC transport (PTRCabc), EC 3.6.3.31
   ATP [cytoplasm] + H2O [cytoplasm] + Putrescine [extracellular] → ADP [cytoplasm] + H+ [cytoplasm] + phosphate [cytoplasm] + Putrescine [cytoplasm]
   Genes: ON16_RS08350 and unknown gene and (ON16_RS03795 or ON16_RS08365 or ON16_RS03760 or ON16_RS00600) and unknown genes and ON16_RS08355 and ON16_RS08360

87. riboflavin transport in via proton symport reversible (RIBFLVt2r)
   H+ [extracellular] + Riboflavin [extracellular] ⇌ H+ [cytoplasm] + Riboflavin [cytoplasm]
   Genes: ON16_RS10365

88. Siroheme transport via ABC system (SHEMEabc)
   ATP [cytoplasm] + H2O [cytoplasm] + Siroheme [extracellular] → ADP [cytoplasm] + H+ [cytoplasm] + phosphate [cytoplasm] + Siroheme [cytoplasm]

89. sulfate transport in via proton symport (SO4t2)
   H+ [extracellular] + sulfate [extracellular] ⇌ H+ [cytoplasm] + sulfate [cytoplasm]
   Genes: ON16_RS04725

90. spermidine transport via ABC system (SPMDabc), EC 3.6.3.31
   ATP [cytoplasm] + H2O [cytoplasm] + Spermidine [extracellular] → ADP [cytoplasm] + H+ [cytoplasm] + phosphate [cytoplasm] + Spermidine [cytoplasm]
   Genes: unknown gene and ON16_RS08350 and (ON16_RS03760 or ON16_RS03795 or ON16_RS08365 or ON16_RS00600) and unknown gene and ON16_RS08355 and unknown gene and ON16_RS08360

91. succinate transport via proton symport (SUCCt2r)
   H+ [extracellular] + Succinate [extracellular] ⇌ H+ [cytoplasm] + Succinate [cytoplasm]

92. sulfoacetate transport via ABC system (SULFACabc)
   ATP [cytoplasm] + H2O [cytoplasm] + sulfoacetate [extracellular] → ADP [cytoplasm] + H+ [cytoplasm] + phosphate [cytoplasm] + sulfoacetate [cytoplasm]
   Genes: unknown genes and ON16_RS01610

93. taurine transport via ABC system (TAURabc), EC 3.6.3.36
   ATP [cytoplasm] + H2O [cytoplasm] + Taurine [extracellular] → ADP [cytoplasm] + H+ [cytoplasm] + phosphate [cytoplasm] + Taurine [cytoplasm]
   Genes: (ON16_RS01610 and unknown genes or ON16_RS01605

94. thiamine transport via ABC system (THMabc)
   ATP [cytoplasm] + H2O [cytoplasm] + Thiamin [extracellular] → ADP [cytoplasm] + H+ [cytoplasm] + phosphate [cytoplasm] + Thiamin [cytoplasm]

95. L-tryptophan reversible transport via proton symport (TRPt2r)
   H+ [extracellular] + L-tryptophan [extracellular] ⇌ H+ [cytoplasm] + L-tryptophan [cytoplasm]

96. L-tyrosine reversible transport via proton symport (TYRt2r)
   H+ [extracellular] + L-tyrosine [extracellular] ⇌ H+ [cytoplasm] + L-tyrosine [cytoplasm]

97. uracil transport in via proton symport (URAt2)
   H+ [extracellular] + uracil [extracellular] → H+ [cytoplasm] + uracil [cytoplasm]
   Genes: ON16_RS09085

98. L-valine transport via ABC system (VALabc)
   ATP [cytoplasm] + H2O [cytoplasm] + L-valine [extracellular] → ADP [cytoplasm] + H+ [cytoplasm] + phosphate [cytoplasm] + L-valine [cytoplasm]
   Genes: ON16_RS01860 or ON16_RS02815 or ON16_RS01840 or ON16_RS02795 or ON16_RS01850 or ON16_RS02805 or ON16_RS02810 or ON16_RS01855 or ON16_RS02800 or ON16_RS01845

99. L-valine reversible transport via proton symport (VALt2r)
   H+ [extracellular] + L-valine [extracellular] ⇌ H+ [cytoplasm] + L-valine [cytoplasm]
   Genes: ON16_RS05330

100. xanthine transport in via proton symport (XANt2)
   H+ [extracellular] + Xanthine [extracellular] → H+ [cytoplasm] + Xanthine [cytoplasm]
   Genes: ON16_RS10235 or ON16_RS05755

101. D-xylose transport via ABC system (XYLabc)
   ATP [cytoplasm] + H2O [cytoplasm] + aldehydo-D-xylose [extracellular] → ADP [cytoplasm] + H+ [cytoplasm] + phosphate [cytoplasm] + aldehydo-D-xylose [cytoplasm]

102. zinc transport via ABC system (ZNabc), EC 3.6.3.5
   ATP [cytoplasm] + H2O [cytoplasm] + Zinc [extracellular] → ADP [cytoplasm] + H+ [cytoplasm] + phosphate [cytoplasm] + Zinc [cytoplasm]
   Genes: (ON16_RS07465 or ON16_RS00480) and (ON16_RS00470 or ON16_RS03695) and (ON16_RS07460 or ON16_RS00485)

103. Major Facilitator (Mfs) Tcdb:2.A.18.6.3 (r1144)
   L-glutamate [extracellular] + Sodium [extracellular] → L-glutamate [cytoplasm] + Sodium [cytoplasm]
   Genes: ON16_RS12165 or ON16_RS13870 or ON16_RS13030 or ON16_RS07490 or ON16_RS05380

104. Y+Lat2 Utilized Transport (r1667)
   L-arginine [extracellular] + Ornithine [cytoplasm] ⇌ L-arginine [cytoplasm] + Ornithine [extracellular]
   Genes: ON16_RS02035 or ON16_RS05785 or ON16_RS06555

105. Major Facilitator(MFS) TCDB:2.A.1.14.6 (r2137)
   Chloride [extracellular] ⇌ Chloride [cytoplasm]
   Genes: ON16_RS10960

106. Copper transport via ABC system (Cuabc), EC 3.6.3.4
   ATP [cytoplasm] + Cu2+ [extracellular] + H2O [cytoplasm] → ADP [cytoplasm] + Cu2+ [cytoplasm] + H+ [cytoplasm] + phosphate [cytoplasm]
   Genes: ON16_RS10210 or ON16_RS09875 or ON16_RS11660 or ON16_RS04345

107. Copper export via ATPase (Cut1), EC 3.6.3, 3.6.3.4
   ATP [cytoplasm] + Cu2+ [cytoplasm] + H2O [cytoplasm] → ADP [cytoplasm] + Cu2+ [extracellular] + H+ [cytoplasm] + phosphate [cytoplasm]
   Genes: ON16_RS11660 or ON16_RS04345 or ON16_RS09875 or ON16_RS10210

108. H+/K+ Gastric/Non-Gastric P-ATPase And ABC ATPase (HKt), EC 3.6.3.10, 3.6.3.12
   ATP [cytoplasm] + H2O [cytoplasm] + potassium [extracellular] → ADP [cytoplasm] + H+ [extracellular] + potassium [cytoplasm] + phosphate [cytoplasm]
   Genes: ON16_RS01345 or ON16_RS01340 or ON16_RS01350

109. potassium transport via uniport reversible (facilitated diffusion) (Kt1r)
   potassium [extracellular] ⇌ potassium [cytoplasm]

110. potassium proton antiporter irreversible (Kt3)
   H+ [extracellular] + potassium [cytoplasm] → H+ [cytoplasm] + potassium [extracellular]
   Genes: ON16_RS01355 or ON16_RS08865 or ON16_RS14045 or ON16_RS01360 or ON16_RS08870 or ON16_RS14050

111. magnesium transport via ABC system (MG2abc), EC 3.6.3.2
   ATP [cytoplasm] + H2O [cytoplasm] + magnesium [extracellular] → ADP [cytoplasm] + H+ [cytoplasm] + magnesium [cytoplasm] + phosphate [cytoplasm]

112. magnesium transport in/out via permease (no H+) (MGt5)
   magnesium [cytoplasm] ⇌ magnesium [extracellular]
   Genes: ON16_RS12415

113. D-ribose transport out via ABC system (RIBABCte)
   ATP [cytoplasm] + H2O [cytoplasm] + D-ribose [cytoplasm] → ADP [cytoplasm] + H+ [cytoplasm] + phosphate [cytoplasm] + D-ribose [extracellular]
   Genes: (ON16_RS11050 or ON16_RS02065) and unknown gene and (ON16_RS02835 or ON16_RS09970 or ON16_RS05570 or ON16_RS02070) and unknown gene

114. D-ribose transport via ABC system (RIBabc), EC 3.6.3.17
   ATP [cytoplasm] + H2O [cytoplasm] + D-ribose [extracellular] → ADP [cytoplasm] + H+ [cytoplasm] + phosphate [cytoplasm] + D-ribose [cytoplasm]
   Genes: unknown genes and (ON16_RS11050 or ON16_RS02065) and (ON16_RS09970 or ON16_RS05570 or ON16_RS02835 or ON16_RS02070)